S-adenosyl-L-methionine biosynthesis in Alistipes shahii WAL 8301

Class: Amino-acid biosynthesis. Proteins placed by automatic annotation (unreviewed entries).

Sub-pathway: S-adenosyl-L-methionine from L-methionine
Step 1 of 1: methionine adenosyltransferase (EC 2.5.1.6). Genes: metK (AL1_25380, D4IP84)
  L-methionine + ATP + H2O = S-adenosyl-L-methionine + phosphate + diphosphate [RHEA:21080]
